Pathway: Cationic antimicrobial peptide (CAMP) resistance - Kangiella koreensis
KEGG pathway kko01503
Organism: Kangiella koreensis (Prokaryotes > Bacteria > other Gammaproteobacteria > Kangiella)
The steps and any description are KEGG's general ones. This genome's genes are matched to them by orthology.
Class: Human Diseases > Drug resistance: antimicrobial

Cationic antimicrobial peptides (CAMPs) play an important role in host defense against microbial infection and are key components of the innate immune response. These are found among all classes of life ranging from prokaryotes to humans. In addition to the natural peptides, thousands of synthetic variants have been produced. CAMPs weaken the integrity of the bacterial inner and outer membranes and subsequently kill bacterial cells. On the other hand, bacteria have developed a number of mechanisms against CAMPs. These resistance mechanisms include decreased affinity to CAMPs by substitution of anionic cell surface constituents with cationic molecules; biosynthesis and crosslinking of cell envelope components; external trapping mechanisms that bind or neutralize the CAMPs by direct secretion of proteins, or the release of CAMPs binding molecules from the host cell surface; membrane efflux pumps; and production of peptidases.

Interactions and regulation (reference wiring, genes placed by orthology):
* C18G peptide activates Kkor_1412 [phoQ].
* Kkor_1412 [phoQ] activates Kkor_1413 [phoP].
* Kkor_1735 [cutF] activates Kkor_0345 [cpxA].
* Kkor_0345 [cpxA] activates Kkor_0346 [cpxR].
* Kkor_0346 [cpxR] induces expression of Kkor_0515 [amiABC], Kkor_0751 [degP] and Kkor_2488 [dsbA]/Kkor_2624 [dsbA].
* Kkor_2270 [acrA] binds Kkor_2271 [acrB].
* The complex of Kkor_2270 [acrA] + Kkor_2271 [acrB] binds Kkor_2013 [tolC].
* Kkor_1900 [lpxA] activates KDO2-lipid A.

Genes:
* Kkor_1900: acyl-(acyl-carrier-protein)--UDP-N-acetylglucosamine O-acyltransferase [K00677; EC 2.3.1.129]
* Kkor_0515: N-acetylmuramoyl-L-alanine amidase [K01448; EC 3.5.1.28]
* Kkor_2270: membrane fusion protein, multidrug efflux system [K03585]
* Kkor_2488: hypothetical protein [K03673; EC 1.8.4.15]
* Kkor_2624: DSBA oxidoreductase [K03673; EC 1.8.4.15]
* Kkor_0751: protease Do [K04771; EC 3.4.21.107]
* Kkor_1735: copper homeostasis protein (lipoprotein) [K06079]
* Kkor_1412: histidine kinase [K07637; EC 2.7.13.3]
* Kkor_0345: histidine kinase [K07640; EC 2.7.13.3]
* Kkor_1413: two-component system, OmpR family, response regulator PhoP [K07660]
* Kkor_0346: two-component system, OmpR family, response regulator CpxR [K07662]
* Kkor_2013: outer membrane protein [K12340]
* Kkor_2271: multidrug efflux pump [K18138]
